Pathway: Biotin metabolism - Mycolicibacterium fortuitum
KEGG pathway mft00780
Organism: Mycolicibacterium fortuitum (Prokaryotes > Bacteria > Actinomycetota > Mycolicibacterium)
Genes are placed on KEGG's reference pathway by orthology. The organism may not use every step.
Class: Metabolism > Metabolism of cofactors and vitamins

Biotin (vitamin H or vitamin B7) is the essential cofactor of biotin-dependent carboxylases, such as pyruvate carboxylase and acetyl-CoA carboxylase. Mammals cannot synthesize biotin, while in bacteria, fungi, and plants it is synthesized from pimelate thioester through different pathways. In E. coli and many organisms, pimelate thioester is derived from malonyl-ACP. The pathway starts with the methylation to malonyl-ACP methyl ester, followed by the fatty acid chain elongation cycle to form pimeloyl-ACP methyl ester, which is then demethylated to form pimeloyl-ACP. Pimeloyl-ACP is converted to biotin through the final four steps in the biotin bicyclic ring assembly, which are conserved among biotin-producing organisms. In B. subtilis, biotin is derived from pimeloyl-ACP formed by oxidative cleavage of long-chain acyl-ACPs. Some bacteria synthesize biotin from pimeloyl-CoA derived from pimelate. Biotin is covalently attached to biotin-dependent carboxylase by biotin protein ligase, also known as holocarboxylase synthase in mammals, to form an active holocarboxylase. After degradation of the biotinylated carboxylase into biocytin, it is further degraded by biotinidase to release free biotin, which is recycled in holocarboxylase synthesis. Biotin is catabolized by beta-oxidation of the valeric acid side chain or oxidation of sulfur in the heterocyclic ring.

Biotin biosynthesis, pimeloyl-ACP/CoA => biotin (module M00123, complete in this genome)
(1) Pimeloyl-[acyl-carrier protein] => 8-Amino-7-oxononanoate. Pimeloyl-[acyl-carrier protein] + L-Alanine <=> 8-Amino-7-oxononanoate + Acyl-carrier protein + CO2 (R10124, EC 2.3.1.47). Catalysed by 8-amino-7-oxononanoate synthase: XA26_30130.
(2) New starting compound: Pimeloyl-CoA => 8-Amino-7-oxononanoate. Pimeloyl-CoA + L-Alanine <=> 8-Amino-7-oxononanoate + CoA + CO2 (R03210, EC 2.3.1.47). Catalysed by 8-amino-7-oxononanoate synthase: XA26_30130.
(3) 8-Amino-7-oxononanoate => 7,8-Diaminononanoate. S-Adenosyl-L-methionine + 8-Amino-7-oxononanoate <=> S-Adenosyl-4-methylthio-2-oxobutanoate + 7,8-Diaminononanoate (R03231, EC 2.6.1.62). Catalysed by adenosylmethionine---8-amino-7-oxononanoate aminotransferase: XA26_30120.
(4) 7,8-Diaminononanoate => Dethiobiotin. ATP + 7,8-Diaminononanoate + CO2 <=> ADP + Orthophosphate + Dethiobiotin (R03182, EC 6.3.3.3). Catalysed by dethiobiotin synthetase: XA26_30140.
(5) Dethiobiotin => Biotin. Dethiobiotin + Sulfur donor + 2 S-Adenosyl-L-methionine + 2 e- + 2 H+ <=> Biotin + 2 L-Methionine + 2 5'-Deoxyadenosine (R01078, EC 2.8.1.6). Catalysed by biotin synthase: XA26_30180.

Further reactions
- 3-Ketoglutaryl-[acp] methyl ester => 3-Hydroxyglutaryl-[acp] methyl ester. 3-Ketoglutaryl-[acp] methyl ester + NADPH + H+ <=> 3-Hydroxyglutaryl-[acp] methyl ester + NADP+ (R10116, EC 1.1.1.100). Catalysed by 3-oxoacyl-[acyl-carrier protein] reductase: XA26_02450, XA26_03200, XA26_07910, XA26_08030, XA26_20290, XA26_21870, XA26_22120, XA26_38340, XA26_42270, XA26_42410, XA26_46690, XA26_60220.
- 3-Ketopimeloyl-[acp] methyl ester => 3-Hydroxypimeloyl-[acp] methyl ester. 3-Ketopimeloyl-[acp] methyl ester + NADPH + H+ <=> 3-Hydroxypimeloyl-[acp] methyl ester + NADP+ (R10120, EC 1.1.1.100). Catalysed by 3-oxoacyl-[acyl-carrier protein] reductase: XA26_02450, XA26_03200, XA26_07910, XA26_08030, XA26_20290, XA26_21870, XA26_22120, XA26_38340, XA26_42270, XA26_42410, XA26_46690, XA26_60220.
- 8-Amino-7-(carboxyamino)nonanoate => Dethiobiotin. 8-Amino-7-(carboxyamino)nonanoate + ATP <=> Dethiobiotin + ADP + Orthophosphate (R12934, EC 6.3.3.3). Catalysed by dethiobiotin synthetase: XA26_30140.
- Biotin => Biotinyl-5'-AMP. ATP + Biotin <=> Diphosphate + Biotinyl-5'-AMP (R01074, EC 6.3.4.15). Catalysed by BirA family transcriptional regulator, biotin operon repressor / biotin---[acetyl-CoA-carboxylase] ligase: XA26_18520.
- Biotinyl-5'-AMP => Holo-[carboxylase]. Biotinyl-5'-AMP + Apo-[carboxylase] <=> AMP + Holo-[carboxylase] (R05145, EC 6.3.4.15). Catalysed by BirA family transcriptional regulator, biotin operon repressor / biotin---[acetyl-CoA-carboxylase] ligase: XA26_18520.

Compounds on the reference map, across all species
L-Lysine; Urea; Biotin; 7,8-Diaminononanoate; Pimeloyl-CoA; 8-Amino-7-oxononanoate; Malonyl-[acyl-carrier protein]; Biotinyl-CoA; Dethiobiotin; Pimelate; Biocytin; Biotinyl-5'-AMP; Holo-[carboxylase]; Malonyl-[acp] methyl ester; Pimeloyl-[acyl-carrier protein]; Pimeloyl-[acyl-carrier protein] methyl ester; 3-Ketoglutaryl-[acp] methyl ester; 3-Hydroxyglutaryl-[acp] methyl ester; Enoylglutaryl-[acp] methyl ester; Glutaryl-[acp] methyl ester; 3-Ketopimeloyl-[acp] methyl ester; 3-Hydroxypimeloyl-[acp] methyl ester; Enoylpimeloyl-[acp] methyl ester; Bisnorbiotin; Tetranorbiotin; Biotin sulfoxide; Biotin sulfone; Long-chain acyl-[acyl-carrier protein]; 8-Amino-7-(carboxyamino)nonanoate

Modules complete in this genome
- Biotin biosynthesis, pimeloyl-ACP/CoA => biotin (M00123)

Related pathways
- Fatty acid biosynthesis; Lysine degradation
